# Novobiocin biosynthesis - Rathayibacter oskolensis
KEGG pathway roe00401
Organism: Rathayibacter oskolensis (Prokaryotes > Bacteria > Actinomycetota > Rathayibacter)
Projected from a reference pathway through KEGG orthologs, so not all of it need apply to this organism.
Class: Metabolism > Biosynthesis of other secondary metabolites

[Reactions]
L-Tyrosine <=> 3-(4-Hydroxyphenyl)pyruvate. L-Tyrosine + 2-Oxoglutarate <=> 3-(4-Hydroxyphenyl)pyruvate + L-Glutamate (R00734, EC 2.6.1.9). Catalysed by histidinol-phosphate aminotransferase: hisC (Q0F99_05715), Q0F99_15735.
Prephenate => 3-(4-Hydroxyphenyl)pyruvate. Prephenate + NAD+ <=> 3-(4-Hydroxyphenyl)pyruvate + CO2 + NADH + H+ (R01728, EC 1.3.1.12). Catalysed by prephenate dehydrogenase: Q0F99_15940.
